Organism: Sphingomonas xanthus. Proteins placed by automatic annotation (unreviewed entries).

Sub-pathway: UDP-N-acetyl-alpha-D-glucosamine from N-acetyl-alpha-D-glucosamine 1-phosphate
Step 1 of 1: UDP-N-acetylglucosamine diphosphorylase (EC 2.7.7.23); glucosamine-1-phosphate N-acetyltransferase (EC 2.3.1.157). Genes: glmU (FMM02_02355, A0A516IQ63)
  N-acetyl-alpha-D-glucosamine 1-phosphate + UTP + H(+) = UDP-N-acetyl-alpha-D-glucosamine + diphosphate [RHEA:13509]
  alpha-D-glucosamine 1-phosphate + acetyl-CoA = N-acetyl-alpha-D-glucosamine 1-phosphate + CoA + H(+) [RHEA:13725]

Pathway: UDP-N-acetyl-alpha-D-glucosamine biosynthesis (nucleotide-sugar biosynthesis) in Sphingomonas xanthus.
